A KEGG organism pathway
Organism: Dokdonella koreensis (Prokaryotes > Bacteria > other Gammaproteobacteria > Dokdonella)
Genes are placed on KEGG's reference pathway by orthology. The organism may not use every step.

Reaction sequence 1
Step 1: UDP => dUDP. dUDP + Thioredoxin disulfide + H2O <=> Thioredoxin + UDP (R02018, EC 1.17.4.1). Catalysed by ribonucleoside-diphosphate reductase alpha chain: I596_2898, I596_446; ribonucleoside-diphosphate reductase beta chain: I596_445.
Step 2: dUDP <=> dUTP. ATP + dUDP <=> ADP + dUTP (R02331, EC 2.7.4.6). Catalysed by nucleoside-diphosphate kinase: I596_1380.
Step 3: dUTP => dUMP. dUTP + H2O <=> dUMP + Diphosphate (R02100, EC 3.6.1.23). Catalysed by dUTP diphosphatase: I596_3659.
Step 4: dUMP => dTMP. dUMP + 5,10-Methylenetetrahydrofolate <=> Dihydrofolate + dTMP (R02101, EC 2.1.1.45). Catalysed by thymidylate synthase: I596_1592.
Step 5: dTMP => dTDP. ATP + dTMP <=> ADP + dTDP (R02094, EC 2.7.4.9). Catalysed by dTMP kinase: I596_2274.
Step 6: dTDP <=> dTTP. ATP + dTDP <=> ADP + dTTP (R02093, EC 2.7.4.6). Catalysed by nucleoside-diphosphate kinase: I596_1380.

Reaction sequence 2
Step 1: UMP <=> UDP. ATP + UMP <=> ADP + UDP (R00158, EC 2.7.4.22). Catalysed by uridylate kinase: I596_1944.
Step 2: UDP <=> UTP. ATP + UDP <=> ADP + UTP (R00156, EC 2.7.4.6). Catalysed by nucleoside-diphosphate kinase: I596_1380.
Step 3: UTP => CTP. ATP + UTP + Ammonia <=> ADP + Orthophosphate + CTP (R00571, EC 6.3.4.2). Catalysed by CTP synthase: I596_1656. Alternatively: ATP + UTP + L-Glutamine + H2O <=> ADP + Orthophosphate + CTP + L-Glutamate (R00573, EC 6.3.4.2). Catalysed by CTP synthase: I596_1656.
Step 4: CTP <=> CDP. ATP + CDP <=> ADP + CTP (R00570, EC 2.7.4.6). Catalysed by nucleoside-diphosphate kinase: I596_1380.

Reaction sequence 3
Step 1: ADP => dADP. dADP + Thioredoxin disulfide + H2O <=> Thioredoxin + ADP (R02017, EC 1.17.4.1). Catalysed by ribonucleoside-diphosphate reductase alpha chain: I596_2898, I596_446; ribonucleoside-diphosphate reductase beta chain: I596_445.
Step 2: dADP => dATP. ATP + dADP <=> ADP + dATP (R01137, EC 2.7.4.6). Catalysed by nucleoside-diphosphate kinase: I596_1380.
Step 3: New starting compound: GDP => dGDP. dGDP + Thioredoxin disulfide + H2O <=> GDP + Thioredoxin (R02019, EC 1.17.4.1). Catalysed by ribonucleoside-diphosphate reductase alpha chain: I596_2898, I596_446; ribonucleoside-diphosphate reductase beta chain: I596_445.
Step 4: dGDP => dGTP. ATP + dGDP <=> ADP + dGTP (R01857, EC 2.7.4.6). Catalysed by nucleoside-diphosphate kinase: I596_1380.
Step 5: New starting compound: CDP => dCDP. dCDP + Thioredoxin disulfide + H2O <=> Thioredoxin + CDP (R02024, EC 1.17.4.1). Catalysed by ribonucleoside-diphosphate reductase alpha chain: I596_2898, I596_446; ribonucleoside-diphosphate reductase beta chain: I596_445.
Step 6: dCDP <=> dCTP. ATP + dCDP <=> ADP + dCTP (R02326, EC 2.7.4.6). Catalysed by nucleoside-diphosphate kinase: I596_1380.
Step 7: New starting compound: UDP => dUDP. Reaction R02018 (I596_2898, I596_446, I596_445), as in step 1 of reaction sequence 1.
Step 8: dUDP <=> dUTP. Reaction R02331 (I596_1380), as in step 2 of reaction sequence 1.

Reaction sequence 4
Step 1: L-Glutamine => Carbamoyl phosphate. 2 ATP + L-Glutamine + HCO3- + H2O <=> 2 ADP + Orthophosphate + L-Glutamate + Carbamoyl phosphate (R00575, EC 6.3.5.5). Catalysed by carbamoyl-phosphate synthase large subunit: I596_1625; carbamoyl-phosphate synthase small subunit: I596_1623.
Step 2: Carbamoyl phosphate => N-Carbamoyl-L-aspartate. Carbamoyl phosphate + L-Aspartate <=> Orthophosphate + N-Carbamoyl-L-aspartate (R01397, EC 2.1.3.2). Catalysed by aspartate carbamoyltransferase catalytic subunit: I596_801.
Step 3: N-Carbamoyl-L-aspartate <=> (S)-Dihydroorotate. (S)-Dihydroorotate + H2O <=> N-Carbamoyl-L-aspartate (R01993, EC 3.5.2.3). Catalysed by dihydroorotase: I596_1331.
Step 4: (S)-Dihydroorotate <=> Orotate. (S)-Dihydroorotate + Quinone <=> Orotate + Hydroquinone (R01868, EC 1.3.5.2). Catalysed by dihydroorotate dehydrogenase: I596_614.
Step 5: Orotate + 5-Phospho-alpha-D-ribose 1-diphosphate <=> Orotidine 5'-phosphate. Orotidine 5'-phosphate + Diphosphate <=> Orotate + 5-Phospho-alpha-D-ribose 1-diphosphate (R01870, EC 2.4.2.10). Catalysed by orotate phosphoribosyltransferase: I596_3662.
Step 6: Orotidine 5'-phosphate => UMP. Orotidine 5'-phosphate <=> UMP + CO2 (R00965, EC 4.1.1.23). Catalysed by orotidine-5'-phosphate decarboxylase: I596_627.

Further reactions
UMP => Uridine. UMP + H2O <=> Uridine + Orthophosphate (R00963, EC 3.1.3.5). Catalysed by 5'-nucleotidase: I596_1589; 5'/3'-nucleotidase: I596_2099.
UMP => Uracil. UMP + H2O <=> Uracil + D-Ribose 5-phosphate (R12955, EC 3.2.2.10). Catalysed by pyrimidine/purine-5'-nucleotide nucleosidase: I596_1366.
dUMP => dUDP. ATP + dUMP <=> ADP + dUDP (R02098, EC 2.7.4.9). Catalysed by dTMP kinase: I596_2274.
dUMP => Deoxyuridine. dUMP + H2O <=> Deoxyuridine + Orthophosphate (R02102, EC 3.1.3.5). Catalysed by 5'-nucleotidase: I596_1589; 5'/3'-nucleotidase: I596_2099.
Deoxyuridine => dUMP. ATP + Deoxyuridine <=> ADP + dUMP (R02099, EC 2.7.1.21). Catalysed by thymidine kinase: I596_33.
dTMP => Thymidine. dTMP + H2O <=> Thymidine + Orthophosphate (R01569, EC 3.1.3.5). Catalysed by 5'-nucleotidase: I596_1589; 5'/3'-nucleotidase: I596_2099.
Thymidine => dTMP. ATP + Thymidine <=> ADP + dTMP (R01567, EC 2.7.1.21). Catalysed by thymidine kinase: I596_33.
dTMP => Thymine. dTMP + H2O <=> Thymine + 2-Deoxy-D-ribose 1-phosphate (R12956, EC 3.2.2.10). Catalysed by pyrimidine/purine-5'-nucleotide nucleosidase: I596_1366.
dTTP => dTMP. dTTP + H2O <=> dTMP + Diphosphate (R11323, EC 3.6.1.9, 3.6.1.-). Catalysed by nucleoside triphosphate diphosphatase: I596_2770; nucleoside triphosphate pyrophosphatase: I596_1930.
UTP => UMP. UTP + H2O <=> UMP + Diphosphate (R00662, EC 3.6.1.9, 3.6.1.-). Catalysed by nucleoside triphosphate diphosphatase: I596_2770; nucleoside triphosphate pyrophosphatase: I596_1930.
CTP => CMP. CTP + H2O <=> CMP + Diphosphate (R00515, EC 3.6.1.9, 3.6.1.-). Catalysed by nucleoside triphosphate diphosphatase: I596_2770; nucleoside triphosphate pyrophosphatase: I596_1930.
CMP => Cytosine. CMP + H2O <=> Cytosine + D-Ribose 5-phosphate (R00510, EC 3.2.2.10). Catalysed by pyrimidine/purine-5'-nucleotide nucleosidase: I596_1366.
CMP => Cytidine. CMP + H2O <=> Cytidine + Orthophosphate (R00511, EC 3.1.3.5). Catalysed by 5'-nucleotidase: I596_1589; 5'/3'-nucleotidase: I596_2099.
CMP <=> CDP. ATP + CMP <=> ADP + CDP (R00512, EC 2.7.4.25). Catalysed by CMP/dCMP kinase: I596_1707.
dCMP => Deoxycytidine. dCMP + H2O <=> Deoxycytidine + Orthophosphate (R01664, EC 3.1.3.5). Catalysed by 5'-nucleotidase: I596_1589; 5'/3'-nucleotidase: I596_2099.
dCMP <=> dCDP. ATP + dCMP <=> ADP + dCDP (R01665, EC 2.7.4.25). Catalysed by CMP/dCMP kinase: I596_1707.
2'-Deoxy-5-hydroxymethylcytidine-5'-diphosphate => 2'-Deoxy-5-hydroxymethylcytidine-5'-triphosphate. 2'-Deoxy-5-hydroxymethylcytidine-5'-diphosphate + ATP <=> 2'-Deoxy-5-hydroxymethylcytidine-5'-triphosphate + ADP (R00139, EC 2.7.4.6). Catalysed by nucleoside-diphosphate kinase: I596_1380.
dCTP => dUTP. dCTP + H2O <=> dUTP + Ammonia (R02325, EC 3.5.4.13). Catalysed by dCTP deaminase: I596_2316.
2',3'-Cyclic UMP => 3'-UMP. 2',3'-Cyclic UMP + H2O <=> 3'-UMP (R03538, EC 3.1.4.16). Catalysed by 2',3'-cyclic-nucleotide 2'-phosphodiesterase / 3'-nucleotidase: I596_1329.
3'-UMP => Uridine. 3'-UMP + H2O <=> Uridine + Orthophosphate (R01877, EC 3.1.3.6). Catalysed by 2',3'-cyclic-nucleotide 2'-phosphodiesterase / 3'-nucleotidase: I596_1329; 5'/3'-nucleotidase: I596_2099.
2',3'-Cyclic CMP => 3'-CMP. 2',3'-Cyclic CMP + H2O <=> 3'-CMP (R03929, EC 3.1.4.16). Catalysed by 2',3'-cyclic-nucleotide 2'-phosphodiesterase / 3'-nucleotidase: I596_1329.
3'-CMP => Cytidine. 3'-CMP + H2O <=> Cytidine + Orthophosphate (R02370, EC 3.1.3.6). Catalysed by 2',3'-cyclic-nucleotide 2'-phosphodiesterase / 3'-nucleotidase: I596_1329; 5'/3'-nucleotidase: I596_2099.

Compounds on the reference map, across all species
UDP; DNA; RNA; CMP; CTP; L-Glutamine; UTP; Urea; beta-Alanine; UMP; Uracil; CDP; 5-Phospho-alpha-D-ribose 1-diphosphate; Carbamoyl phosphate; Thymine; Thymidine; 3-Oxopropanoate; dCMP; Orotate; Uridine; (S)-Dihydroorotate; dTDP; dTMP; dUMP; Cytosine; Malonate; 5,6-Dihydrouracil; N-Carbamoyl-L-aspartate; dCTP; dTTP; dUTP; Cytidine; Deoxyuridine; 2-Deoxy-D-ribose 1-phosphate; dCDP; Barbiturate; Deoxycytidine; 3',5'-Cyclic CMP; 3-Hydroxypropanoate; Orotidine 5'-phosphate; Pseudouridine 5'-phosphate; (R)-3-Amino-2-methylpropanoate; dUDP; 3'-UMP; Carbamate; Pseudouridine; Methylmalonate; 2',3'-Cyclic CMP; 2',3'-Cyclic UMP; 5-Methylcytosine; 3-Ureidopropionate; 5-Hydroxymethyldeoxycytidylate; 5-Methylbarbiturate; 3'-CMP; P1,P4-Bis(5'-uridyl) tetraphosphate; 2'-Deoxy-5-hydroxymethylcytidine-5'-diphosphate; 2'-Deoxy-5-hydroxymethylcytidine-5'-triphosphate; 3-Oxo-3-ureidopropanoate; (Z)-3-Ureidoacrylate peracid; (Z)-3-Peroxyaminoacrylate; Aminoacrylate; Ureidoacrylate; 3-Oxo-3-ureidoisobutyrate; (R)-5,6-Dihydrothymine; (R)-3-Ureidoisobutyrate; 3',5'-Cyclic UMP

Name of this pathway: Pyrimidine metabolism - Dokdonella koreensis
KEGG pathway dko00240
Class: Metabolism > Nucleotide metabolism

Modules complete in this genome
Pyrimidine ribonucleotide biosynthesis, UMP => UDP/UTP,CDP/CTP (M00052)
Deoxyribonucleotide biosynthesis, ADP/GDP/CDP/UDP => dATP/dGTP/dCTP/dUTP (M00053)
Pyrimidine deoxyribonucleotide biosynthesis, UDP => dTTP (M00938)

Related pathways
Pentose phosphate pathway; Arginine biosynthesis; Alanine, aspartate and glutamate metabolism; Valine, leucine and isoleucine degradation; beta-Alanine metabolism
